A KEGG organism pathway
Organism: Pseudarthrobacter oxydans (Prokaryotes > Bacteria > Actinomycetota > Pseudarthrobacter)
Genes are placed on KEGG's reference pathway by orthology. The organism may not use every step.

Reactions
* UDP-N-acetyl-alpha-D-glucosamine => UDP-N-acetyl-3-(1-carboxyvinyl)-D-glucosamine. Phosphoenolpyruvate + UDP-N-acetyl-alpha-D-glucosamine <=> UDP-N-acetyl-3-(1-carboxyvinyl)-D-glucosamine + Orthophosphate (R00660, EC 2.5.1.7). Catalysed by UDP-N-acetylglucosamine 1-carboxyvinyltransferase: murA (SMD14_12200), SMD14_18890.
* UDP-N-acetyl-3-(1-carboxyvinyl)-D-glucosamine => UDP-N-acetylmuramate. UDP-N-acetylmuramate + NAD+ <=> UDP-N-acetyl-3-(1-carboxyvinyl)-D-glucosamine + NADH + H+ (R03191, EC 1.3.1.98). Catalysed by UDP-N-acetylmuramate dehydrogenase: SMD14_14760.
* UDP-N-acetylmuramate => UDP-N-acetylmuramoyl-L-alanine. ATP + UDP-N-acetylmuramate + L-Alanine <=> ADP + Orthophosphate + UDP-N-acetylmuramoyl-L-alanine (R03193, EC 6.3.2.8). Catalysed by UDP-N-acetylmuramate--alanine ligase: murC (SMD14_08050).
* UDP-N-acetylmuramoyl-L-alanine => UDP-N-acetylmuramoyl-L-alanyl-D-glutamate. ATP + UDP-N-acetylmuramoyl-L-alanine + D-Glutamate <=> ADP + Orthophosphate + UDP-N-acetylmuramoyl-L-alanyl-D-glutamate (R02783, EC 6.3.2.9). Catalysed by UDP-N-acetylmuramoylalanine--D-glutamate ligase: murD (SMD14_08035).
* UDP-N-acetylmuramoyl-L-alanyl-gamma-D-glutamyl-L-lysine + D-Alanyl-D-alanine => UDPMurNAc(oyl-L-Ala-D-gamma-Glu-L-Lys-D-Ala-D-Ala). ATP + UDP-N-acetylmuramoyl-L-alanyl-gamma-D-glutamyl-L-lysine + D-Alanyl-D-alanine <=> ADP + Orthophosphate + UDPMurNAc(oyl-L-Ala-D-gamma-Glu-L-Lys-D-Ala-D-Ala) (R04573, EC 6.3.2.10). Catalysed by UDP-N-acetylmuramoyl-tripeptide--D-alanyl-D-alanine ligase: murF (SMD14_08025).
* UDPMurNAc(oyl-L-Ala-D-gamma-Glu-L-Lys-D-Ala-D-Ala) + di-trans,poly-cis-Undecaprenyl phosphate => MurAc(oyl-L-Ala-D-gamma-Glu-L-Lys-D-Ala-D-Ala)-diphospho-undecaprenol. UDPMurNAc(oyl-L-Ala-D-gamma-Glu-L-Lys-D-Ala-D-Ala) + di-trans,poly-cis-Undecaprenyl phosphate <=> UMP + MurAc(oyl-L-Ala-D-gamma-Glu-L-Lys-D-Ala-D-Ala)-diphospho-undecaprenol (R05629, EC 2.7.8.13). Catalysed by phospho-N-acetylmuramoyl-pentapeptide-transferase: mraY (SMD14_08030).
* MurAc(oyl-L-Ala-D-gamma-Glu-L-Lys-D-Ala-D-Ala)-diphospho-undecaprenol => Undecaprenyl-diphospho-N-acetylmuramoyl-(N-acetylglucosamine)-L-alanyl-gamma-D-glutamyl-L-lysyl-D-alanyl-D-alanine. MurAc(oyl-L-Ala-D-gamma-Glu-L-Lys-D-Ala-D-Ala)-diphospho-undecaprenol + UDP-N-acetyl-alpha-D-glucosamine <=> Undecaprenyl-diphospho-N-acetylmuramoyl-(N-acetylglucosamine)-L-alanyl-gamma-D-glutamyl-L-lysyl-D-alanyl-D-alanine + UDP (R05662, EC 2.4.1.227). Catalysed by UDP-N-acetylglucosamine--N-acetylmuramyl-(pentapeptide) pyrophosphoryl-undecaprenol N-acetylglucosamine transferase: murG (SMD14_08045).
* Undecaprenyl-diphospho-N-acetylmuramoyl-(N-acetylglucosamine)-L-alanyl-gamma-D-glutamyl-L-lysyl-D-alanyl-D-alanine => Undecaprenyl-diphospho-N-acetylmuramoyl-(N-acetylglucosamine)-L-alanyl-D-isoglutaminyl-L-lysyl-D-alanyl-D-alanine. ATP + Undecaprenyl-diphospho-N-acetylmuramoyl-(N-acetylglucosamine)-L-alanyl-gamma-D-glutamyl-L-lysyl-D-alanyl-D-alanine + Ammonia <=> ADP + Orthophosphate + Undecaprenyl-diphospho-N-acetylmuramoyl-(N-acetylglucosamine)-L-alanyl-D-isoglutaminyl-L-lysyl-D-alanyl-D-alanine (R05030, EC 6.3.5.13). Catalysed by lipid II isoglutaminyl synthase (glutamine-hydrolysing): SMD14_10860; lipid II isoglutaminyl synthase (glutamine-hydrolysing): SMD14_10855.
* Undecaprenyl-diphospho-N-acetylmuramoyl-(N-acetylglucosamine)-L-alanyl-gamma-D-glutamyl-L-lysyl-(L-alanyl)-D-alanyl-D-alanine => Undecaprenyl-diphospho-N-acetylmuramoyl-(N-acetylglucosamine)-L-alanyl-gamma-D-glutamyl-L-lysyl-(L-alanyl-L-alanyl)-D-alanyl-D-alanine. L-Alanyl-tRNA + Undecaprenyl-diphospho-N-acetylmuramoyl-(N-acetylglucosamine)-L-alanyl-gamma-D-glutamyl-L-lysyl-(L-alanyl)-D-alanyl-D-alanine <=> tRNA(Ala) + Undecaprenyl-diphospho-N-acetylmuramoyl-(N-acetylglucosamine)-L-alanyl-gamma-D-glutamyl-L-lysyl-(L-alanyl-L-alanyl)-D-alanyl-D-alanine (R08780, EC 2.3.2.-). Catalysed by alanine adding enzyme: SMD14_03975.
* UDP-N-acetylmuramoyl-L-alanyl-D-glutamate => UDP-N-acetylmuramoyl-L-alanyl-gamma-D-glutamyl-meso-2,6-diaminopimelate. ATP + UDP-N-acetylmuramoyl-L-alanyl-D-glutamate + meso-2,6-Diaminoheptanedioate <=> ADP + Orthophosphate + UDP-N-acetylmuramoyl-L-alanyl-gamma-D-glutamyl-meso-2,6-diaminopimelate (R02788, EC 6.3.2.13). Catalysed by UDP-N-acetylmuramoyl-L-alanyl-D-glutamate--2,6-diaminopimelate ligase: SMD14_08020.
* UDP-N-acetylmuramoyl-L-alanyl-gamma-D-glutamyl-meso-2,6-diaminopimelate + D-Alanyl-D-alanine => UDP-N-acetylmuramoyl-L-alanyl-D-glutamyl-6-carboxy-L-lysyl-D-alanyl-D-alanine. ATP + UDP-N-acetylmuramoyl-L-alanyl-gamma-D-glutamyl-meso-2,6-diaminopimelate + D-Alanyl-D-alanine <=> ADP + Orthophosphate + UDP-N-acetylmuramoyl-L-alanyl-D-glutamyl-6-carboxy-L-lysyl-D-alanyl-D-alanine (R04617, EC 6.3.2.10). Catalysed by UDP-N-acetylmuramoyl-tripeptide--D-alanyl-D-alanine ligase: murF.
* UDP-N-acetylmuramoyl-L-alanyl-D-glutamyl-6-carboxy-L-lysyl-D-alanyl-D-alanine + di-trans,poly-cis-Undecaprenyl phosphate => Undecaprenyl-diphospho-N-acetylmuramoyl-L-alanyl-D-glutamyl-meso-2,6-diaminopimeloyl-D-alanyl-D-alanine. UDP-N-acetylmuramoyl-L-alanyl-D-glutamyl-6-carboxy-L-lysyl-D-alanyl-D-alanine + di-trans,poly-cis-Undecaprenyl phosphate <=> UMP + Undecaprenyl-diphospho-N-acetylmuramoyl-L-alanyl-D-glutamyl-meso-2,6-diaminopimeloyl-D-alanyl-D-alanine (R05630, EC 2.7.8.13). Catalysed by phospho-N-acetylmuramoyl-pentapeptide-transferase: mraY.
* Undecaprenyl-diphospho-N-acetylmuramoyl-L-alanyl-D-glutamyl-meso-2,6-diaminopimeloyl-D-alanyl-D-alanine => Undecaprenyl-diphospho-N-acetylmuramoyl-(N-acetylglucosamine)-L-alanyl-D-glutamyl-meso-2,6-diaminopimeloyl-D-alanyl-D-alanine. Undecaprenyl-diphospho-N-acetylmuramoyl-L-alanyl-D-glutamyl-meso-2,6-diaminopimeloyl-D-alanyl-D-alanine + UDP-N-acetyl-alpha-D-glucosamine <=> Undecaprenyl-diphospho-N-acetylmuramoyl-(N-acetylglucosamine)-L-alanyl-D-glutamyl-meso-2,6-diaminopimeloyl-D-alanyl-D-alanine + UDP (R05032, EC 2.4.1.227). Catalysed by UDP-N-acetylglucosamine--N-acetylmuramyl-(pentapeptide) pyrophosphoryl-undecaprenol N-acetylglucosamine transferase: murG.
* UDP-N-acetyl-3-(1-carboxyvinyl)-D-glucosamine => UDP-N-acetylmuramate. UDP-N-acetylmuramate + NADP+ <=> UDP-N-acetyl-3-(1-carboxyvinyl)-D-glucosamine + NADPH + H+ (R03192, EC 1.3.1.98). Catalysed by UDP-N-acetylmuramate dehydrogenase: SMD14_14760.
* D-Alanine <=> D-Alanyl-D-alanine. ATP + 2 D-Alanine <=> ADP + Orthophosphate + D-Alanyl-D-alanine (R01150, EC 6.3.2.4). Catalysed by D-alanine-D-alanine ligase: SMD14_12185.
* trans,trans-Farnesyl diphosphate => di-trans,poly-cis-Undecaprenyl diphosphate. trans,trans-Farnesyl diphosphate + 8 Isopentenyl diphosphate <=> di-trans,poly-cis-Undecaprenyl diphosphate + 8 Diphosphate (R06447, EC 2.5.1.31). Catalysed by undecaprenyl diphosphate synthase: SMD14_10415.
* di-trans,poly-cis-Undecaprenyl diphosphate => di-trans,poly-cis-Undecaprenyl phosphate. di-trans,poly-cis-Undecaprenyl diphosphate + H2O <=> di-trans,poly-cis-Undecaprenyl phosphate + Orthophosphate (R05627, EC 3.6.1.27). Catalysed by undecaprenyl-diphosphatase: SMD14_10155.

Other genes on the map
* SMD14_00125: FtsW/RodA/SpoVE family cell cycle protein [K03588; EC 2.4.99.28]
* ftsW (SMD14_08040): putative lipid II flippase FtsW [K03588; EC 2.4.99.28]
* SMD14_08015: penicillin-binding protein 2 [K03587; EC 3.4.16.4]
* SMD14_00120: penicillin-binding protein 2 [K05364]
* dacB (SMD14_01400): D-alanyl-D-alanine carboxypeptidase/D-alanyl-D-alanine-endopeptidase [K07259; EC 3.4.16.4, 3.4.21.-]
* SMD14_14210: M15 family metallopeptidase [K07260; EC 3.4.17.14]

Name of this pathway: Peptidoglycan biosynthesis - Pseudarthrobacter oxydans
KEGG pathway pok00550
Class: Metabolism > Glycan biosynthesis and metabolism
